Organism: Asanoa hainanensis. Proteins placed by automatic annotation (unreviewed entries).

Sub-pathway: FMN from riboflavin (ATP route)
Step 1 of 1: riboflavin kinase (EC 2.7.1.26); FAD synthase (EC 2.7.7.2). Genes: SAMN05421812_11867 (A0A239PDQ4)
  riboflavin + ATP = FMN + ADP + H(+) [RHEA:14357]
  FMN + ATP + H(+) = FAD + diphosphate [RHEA:17237]

Pathway: FMN biosynthesis (cofactor biosynthesis) in Asanoa hainanensis.
